Organism: Clostridium bovifaecis. Proteins placed by automatic annotation (unreviewed entries).

Sub-pathway: FAD from FMN
Step 1 of 1: FAD synthase (EC 2.7.7.2); riboflavin kinase (EC 2.7.1.26). Genes: GOM49_08975 (A0A6I6F3M2)
  FMN + ATP + H(+) = FAD + diphosphate [RHEA:17237]
  riboflavin + ATP = FMN + ADP + H(+) [RHEA:14357]

Pathway: FAD biosynthesis (cofactor biosynthesis) in Clostridium bovifaecis.
